Organism: Vulgatibacter incomptus DSM 27710, genome GCF_001263175.1 (Myxococcota); 7 of 9 orthologous groups of one pathway present.

- SecA, Preprotein translocase subunit SecA (COG0653): AKJ08_RS03250 (WP_050724745.1, 962 aa)
- SecE, Preprotein translocase subunit SecE (COG0690): AKJ08_RS10155 (WP_050725967.1, 135 aa)
- SecG, Protein translocase subunit SecG (COG1314): AKJ08_RS04175 (WP_050724912.1, 129 aa)
- SecY, Preprotein translocase subunit SecY (COG0201): AKJ08_RS09565 (WP_050727507.1, 439 aa)
- Srp, Signal recognition particle GTPase Srp/Ffh (COG0541): AKJ08_RS08070 (WP_050725597.1, 541 aa)
- FtsY, Signal recognition particle GTPase FtsY (COG0552): AKJ08_RS01630 (WP_050724460.1, 526 aa)
- YidC, Membrane protein insertase Oxa1/YidC/SpoIIIJ (COG0706): AKJ08_RS15870 (WP_050726960.1, 591 aa)
Not found in this genome: SecB (COG1952), Oxa1 (COG1422)

Pathway or system: Sec pathway.
